Bacteriochlorophyll biosynthesis (light-independent) in Yoonia vestfoldensis

Class: Porphyrin-containing compound metabolism. Proteins placed by automatic annotation (unreviewed entries).

Member: ferredoxin:protochlorophyllide reductase (ATP-dependent) (EC 1.3.7.7). Genes: bchL (LOKVESSMR4R_03607, A0A1Y0EGX0), bchN (LOKVESSMR4R_03604, A0A1Y0EGX1), bchB (LOKVESSMR4R_03605, A0A1Y0EH14)
  chlorophyllide a + oxidized 2[4Fe-4S]-[ferredoxin] + 2 ADP + 2 phosphate = protochlorophyllide a + reduced 2[4Fe-4S]-[ferredoxin] + 2 ATP + 2 H2O [RHEA:28202]
Member: magnesium-protoporphyrin IX monomethyl ester (oxidative) cyclase (EC 1.14.13.81). Genes: acsF (LOKVESSMR4R_03614, A0A1Y0EGX7)
  Mg-protoporphyrin IX 13-monomethyl ester + 3 NADPH + 3 O2 + 2 H(+) = 3,8-divinyl protochlorophyllide a + 3 NADP(+) + 5 H2O [RHEA:33235]
